AMP biosynthesis via salvage pathway in Lutibacter oricola

Class: Purine metabolism. Proteins placed by automatic annotation (unreviewed entries).

Sub-pathway: AMP from ADP
Step 1 of 1: adenylate kinase (EC 2.7.4.3). Genes: adk (SAMN05444411_10556, A0A1H3BA40)
  AMP + ATP = 2 ADP [RHEA:12973]

Sub-pathway: AMP from adenine
Step 1 of 1: adenine phosphoribosyltransferase (EC 2.4.2.7). Genes: apt (SAMN05444411_109128, A0A1H3EJL2)
  AMP + diphosphate = 5-phospho-alpha-D-ribose 1-diphosphate + adenine [RHEA:16609]
